Organism: Chryseobacterium phosphatilyticum. Proteins placed by automatic annotation (unreviewed entries).

Sub-pathway: L-kynurenine from L-tryptophan
Step 1 of 2: tryptophan 2,3-dioxygenase (EC 1.13.11.11). Genes: kynA (C1631_019150, A0A316X6D3)
  L-tryptophan + O2 = N-formyl-L-kynurenine [RHEA:24536]

Pathway: L-tryptophan degradation via kynurenine pathway (amino-acid degradation) in Chryseobacterium phosphatilyticum.
